# Protein homeostasis > ubiquitin-proteasome system > ubiquitin-fold protein conjugation > ubiquitin conjugation (ubiquitylation) > ubiquitin-ligase E3 activities > RING-domain E3 ligase activities > E3 ubiquitin ligase (LOG2/LUL)

Organism: Zoysia japonica ssp. nagirizaki
Source: MapMan bin assignment (PLAZA 5.0)

Genes assigned to this bin (2):
- Zjn_sc00002.1.g07730.1.am.mkhc
- Zjn_sc00003.1.g06080.1.am.mkhc

Identifier: 19.2.2.1.4.3.10
Parent bin: Protein homeostasis > ubiquitin-proteasome system > ubiquitin-fold protein conjugation > ubiquitin conjugation (ubiquitylation) > ubiquitin-ligase E3 activities > RING-domain E3 ligase activities
